A KEGG organism pathway
Organism: Desulfovibrio desulfuricans ATCC 27774 (Prokaryotes > Bacteria > Thermodesulfobacteriota > Desulfovibrio)
Derived from the reference map by orthology, which does not show that the pathway is active here.

## Reaction sequence 1 (genes listed for only part of it)
1. Pyruvate + Thiamin diphosphate => 2-(alpha-Hydroxyethyl)thiamine diphosphate. Reaction R00014. No gene is listed for this step.
2. 2-(alpha-Hydroxyethyl)thiamine diphosphate + Enzyme N6-(lipoyl)lysine => [Dihydrolipoyllysine-residue acetyltransferase] S-acetyldihydrolipoyllysine + Thiamin diphosphate. Reaction R03270. No gene is listed for this step.
3. [Dihydrolipoyllysine-residue acetyltransferase] S-acetyldihydrolipoyllysine <=> Acetyl-CoA + Enzyme N6-(dihydrolipoyl)lysine. Reaction R02569. No gene is listed for this step.
- Alternative to steps 1-3: Pyruvate => Acetyl-CoA. Pyruvate + CoA + NAD+ <=> Acetyl-CoA + CO2 + NADH + H+ (R00209, EC 1.2.1.104). Catalysed by dihydrolipoyl dehydrogenase: Ddes_0151, Ddes_1416, Ddes_2347. Alternatively: 2 Reduced ferredoxin + Acetyl-CoA + CO2 + 2 H+ <=> 2 Oxidized ferredoxin + Pyruvate + CoA (R01196, EC 1.2.7.1, 1.2.7.11). Catalysed by 2-oxoglutarate/2-oxoacid ferredoxin oxidoreductase subunit alpha: Ddes_0137; 2-oxoglutarate/2-oxoacid ferredoxin oxidoreductase subunit beta: Ddes_0136; pyruvate-ferredoxin/flavodoxin oxidoreductase: Ddes_0298. Alternatively: Pyruvate + CoA + Oxidized flavodoxin <=> Acetyl-CoA + CO2 + Reduced flavodoxin (R10866, EC 1.2.8.1). Catalysed by pyruvate-ferredoxin/flavodoxin oxidoreductase: Ddes_0298.
4. Enzyme N6-(dihydrolipoyl)lysine <=> Enzyme N6-(lipoyl)lysine. Enzyme N6-(dihydrolipoyl)lysine + NAD+ <=> Enzyme N6-(lipoyl)lysine + NADH + H+ (R07618, EC 1.8.1.4). Catalysed by dihydrolipoyl dehydrogenase: Ddes_0151, Ddes_1416, Ddes_2347.

## Reaction sequence 2
1. Acetyl-CoA <=> Acetyl phosphate. Acetyl-CoA + Orthophosphate <=> CoA + Acetyl phosphate (R00230, EC 2.3.1.8). Catalysed by phosphate acetyltransferase: Ddes_0297.
2. Acetyl phosphate <=> Acetate. ATP + Acetate <=> ADP + Acetyl phosphate (R00315, EC 2.7.2.1). Catalysed by acetate kinase: Ddes_0296.

## Further reactions
- Pyruvate <=> Phosphoenolpyruvate. ATP + Pyruvate + H2O <=> AMP + Phosphoenolpyruvate + Orthophosphate (R00199, EC 2.7.9.2). Catalysed by pyruvate, water dikinase: Ddes_1552, Ddes_1565, Ddes_1568, Ddes_1644.
- Phosphoenolpyruvate => Pyruvate. ATP + Pyruvate <=> ADP + Phosphoenolpyruvate (R00200, EC 2.7.1.40). Catalysed by pyruvate kinase: Ddes_1103.
- Acetate <=> Acetyl adenylate. ATP + Acetate <=> Diphosphate + Acetyl adenylate (R00316, EC 6.2.1.1). Catalysed by acetyl-CoA synthetase: Ddes_1748.
- Acetyl adenylate <=> Acetyl-CoA. Acetyl adenylate + CoA <=> AMP + Acetyl-CoA (R00236, EC 6.2.1.1). Catalysed by acetyl-CoA synthetase: Ddes_1748.
- (S)-Malate <=> Pyruvate. (S)-Malate + NAD+ <=> Pyruvate + CO2 + NADH + H+ (R00214, EC 1.1.1.38). Catalysed by malate dehydrogenase (oxaloacetate-decarboxylating): Ddes_1534.
- Pyruvate => Oxaloacetate. ATP + Pyruvate + HCO3- <=> ADP + Orthophosphate + Oxaloacetate (R00344, EC 6.4.1.1). Catalysed by pyruvate carboxylase: Ddes_1553.
- Acetyl-CoA => Malonyl-CoA. ATP + Acetyl-CoA + HCO3- <=> ADP + Orthophosphate + Malonyl-CoA (R00742, EC 6.4.1.2). Catalysed by acetyl-CoA carboxylase carboxyl transferase subunit alpha: Ddes_0458.
- Acetyl-CoA => alpha-Isopropylmalate. alpha-Isopropylmalate + CoA <=> Acetyl-CoA + 3-Methyl-2-oxobutanoic acid + H2O (R01213, EC 2.3.3.13). Catalysed by 2-isopropylmalate synthase: Ddes_0505.
- (R)-Lactate => Pyruvate. (R)-Lactate + Acceptor <=> Pyruvate + Reduced acceptor (R00297, EC 1.1.99.6). Catalysed by D-lactate dehydrogenase: Ddes_1546.
- Phosphoenolpyruvate => Pyruvate. Nucleoside triphosphate + Pyruvate <=> NDP + Phosphoenolpyruvate (R02320, EC 2.7.1.40). Catalysed by pyruvate kinase: Ddes_1103.
- (S)-Malate <=> Fumarate. (S)-Malate <=> Fumarate + H2O (R01082, EC 4.2.1.2). Catalysed by fumarate hydratase subunit alpha: Ddes_1528; fumarate hydratase subunit beta: Ddes_1529.
- Fumarate => Succinate. Quinone + Succinate <=> Hydroquinone + Fumarate (R02164, EC 1.3.5.1). Catalysed by succinate dehydrogenase flavoprotein subunit: Ddes_1531; succinate dehydrogenase iron-sulfur subunit: Ddes_1532; succinate dehydrogenase subunit C: Ddes_1530.
- (S)-Lactate <=> (R)-Lactate (R01450, EC 5.1.2.1). Catalysed by lactate racemase: Ddes_2379.
- Acetaldehyde <=> Acetyl-CoA. Acetaldehyde + CoA + NAD+ <=> Acetyl-CoA + NADH + H+ (R00228, EC 1.2.1.10). Catalysed by acetaldehyde dehydrogenase (acetylating): Ddes_1360.
- Acetaldehyde <=> Acetate. Acetaldehyde + NAD+ + H2O <=> Acetate + NADH + H+ (R00710, EC 1.2.1.3). Catalysed by aldehyde dehydrogenase (NAD+): Ddes_1981.
- Ethanol <=> Acetaldehyde. Ethanol + NAD+ <=> Acetaldehyde + NADH + H+ (R00754, EC 1.1.1.1). Catalysed by alcohol dehydrogenase: Ddes_1943.
- (R)-S-Lactoylglutathione => (R)-Lactate. (R)-S-Lactoylglutathione + H2O <=> Glutathione + (R)-Lactate (R01736, EC 3.1.2.6). Catalysed by hydroxyacylglutathione hydrolase: Ddes_1731.

## Compounds on the reference map, across all species
Pyruvate; Acetyl-CoA; Acetate; Oxaloacetate; Succinate; Formate; Thiamin diphosphate; Phosphoenolpyruvate; Malonyl-CoA; Acetaldehyde; Fumarate; (S)-Malate; (S)-Lactate; Acetyl phosphate; (R)-Lactate; Acetoacetyl-CoA; (S)-Lactaldehyde; Ethanol; Methylglyoxal; (R)-Lactaldehyde; (R)-2-Hydroxybutane-1,2,4-tricarboxylate; (R)-2-Ethylmalate; alpha-Isopropylmalate; Acetylenedicarboxylate; (R)-S-Lactoylglutathione; 2-Hydroxyethylenedicarboxylate; 2-(alpha-Hydroxyethyl)thiamine diphosphate; Acetyl adenylate; 2-Propylmalate; Enzyme N6-(lipoyl)lysine; Enzyme N6-(dihydrolipoyl)lysine; [Dihydrolipoyllysine-residue acetyltransferase] S-acetyldihydrolipoyllysine

The pathway described above: Pyruvate metabolism - Desulfovibrio desulfuricans ATCC 27774
KEGG pathway dds00620
Class: Metabolism > Carbohydrate metabolism

## Modules complete in this genome
- Phosphate acetyltransferase-acetate kinase pathway, acetyl-CoA => acetate (M00579)
- Pyruvate oxidation, pyruvate => acetyl-CoA (M00307)

## Related pathways
- Glycolysis / Gluconeogenesis; Citrate cycle (TCA cycle); Fatty acid biosynthesis; Alanine, aspartate and glutamate metabolism; Glycine, serine and threonine metabolism; Valine, leucine and isoleucine biosynthesis; Lysine biosynthesis; Glyoxylate and dicarboxylate metabolism; Propanoate metabolism; Butanoate metabolism; Nicotinate and nicotinamide metabolism
